Nucleotide metabolism > purines > catabolism > allantoinase
Oryza sativa Kitaake, MapMan bin assignment (PLAZA 5.0)

Identifier: 6.1.5.7
Parent bin: Nucleotide metabolism > purines > catabolism

Genes assigned to this bin (1):
- OsKitaake04g311500
